Gluconeogenesis in Syntrophotalea acetylenivorans

Class: Carbohydrate biosynthesis. Proteins placed by automatic annotation (unreviewed entries).

Member: phosphoenolpyruvate carboxykinase (GTP) (EC 4.1.1.32). Genes: pckG (A7E78_02300, A0A1L3GST0)
  oxaloacetate + GTP = phosphoenolpyruvate + GDP + CO2 [RHEA:10388]
Member: glucose-6-phosphate isomerase (EC 5.3.1.9). Genes: pgi (A7E78_12680, A0A1L3GRR2)
  alpha-D-glucose 6-phosphate = beta-D-fructose 6-phosphate [RHEA:11816]
Member: triose-phosphate isomerase (EC 5.3.1.1). Genes: tpiA (A7E78_02570, A0A1L3GMC3)
  D-glyceraldehyde 3-phosphate = dihydroxyacetone phosphate [RHEA:18585]
